Base excision repair - Xylophilus sp. GOD-11R
KEGG pathway xyg03410
Organism: Xylophilus sp. GOD-11R (Prokaryotes > Bacteria > Betaproteobacteria > Xylophilus)
Derived from the reference map by orthology, which does not show that the pathway is active here.
Class: Genetic Information Processing > Replication and repair

Genes
* nth (R9X41_08040): endonuclease III [K10773; EC 3.2.2.-, 4.2.99.18]
* R9X41_01095: uracil-DNA glycosylase [K03648; EC 3.2.2.27]
* mutY (R9X41_20850): A/G-specific adenine glycosylase [K03575; EC 3.2.2.31]
* R9X41_22570: DNA-3-methyladenine glycosylase [K03652; EC 3.2.2.21]
* mutM (R9X41_20860): bifunctional DNA-formamidopyrimidine glycosylase/DNA-(apurinic or apyrimidinic site) lyase [K10563; EC 3.2.2.23, 4.2.99.18]
* R9X41_09780: DNA-3-methyladenine glycosylase 2 family protein [K01247; EC 3.2.2.21]
* R9X41_07535: Ada metal-binding domain-containing protein [K13529; EC 3.2.2.21]
* R9X41_22800: uracil-DNA glycosylase family protein [K21929; EC 3.2.2.27]
* R9X41_23290: UdgX family uracil-DNA binding protein [K21929; EC 3.2.2.27]
* R9X41_22220: exodeoxyribonuclease III [K01142; EC 3.1.11.2]
* xth (R9X41_04450): exodeoxyribonuclease III [K01142; EC 3.1.11.2]
* polA (R9X41_05620): DNA polymerase I [K02335; EC 2.7.7.7]
* recJ (R9X41_16550): single-stranded-DNA-specific exonuclease RecJ [K07462; EC 3.1.-.-]
* ligA (R9X41_12185): NAD-dependent DNA ligase LigA [K01972; EC 6.5.1.2]
